Multi-process regulation > calcium-dependent signalling > calcium sensor (CaM)
Vanilla planifolia, MapMan bin assignment (PLAZA 5.0)

Identifier: 27.7.1
Parent bin: Multi-process regulation > calcium-dependent signalling

Genes assigned to this bin (4):
HPP92_028461, HPP92_001701, HPP92_018206, HPP92_012453
